Organism: Vitis vinifera
Source: GrapeCyc enzyme list, placed on PMN pathways by enzyme name (computationally predicted pathway/genome database)

Reactions in order:
1. (2S)-naringenin + NADPH + H+ => apiforol + NADP+ (EC 1.1.1.234)
   no enzyme is linked to this step in the database
2. apiforol + 2-oxoglutarate + dioxygen => apigeninidin + succinate + CO2 + 2 H2O (EC 1.14.20.-)
   no enzyme is linked to this step in the database
3. UDP-α-D-glucose + apigeninidin => apigeninidin 5-O-glucoside + UDP + H+ (EC 2.4.1.-)
   enzyme: apigeninidin 5-O-glucosyltransferase, encoded by Vitvi16g04356, Vitvi16g01150

Genes (2): Vitvi16g04356, Vitvi16g01150

This is the pathway apigeninidin 5-O-glucoside biosynthesis

Identifier: PWY-7253
Pathway class: Anthocyanin Biosynthesis
Linked pathways: (2S)-naringenin -> luteolin biosynthesis
Expected taxonomic range: Viridiplantae
Expected taxonomic range: Viridiplantae
References: PMID 11402179, 15944692, 16832053, 12667486, 20458497

Summary (from the reference record of this pathway):
Anthocyanins can be divided in two groups, the common 3-hydroxyanthocyanins which bear a hydroxyl group at the 3-position of the C-ring and the rare 3-deoxyanthocyanidins which are lacking this hydroxyl group. 3-Deoxyanthocyanidins are found mostly in mosses and ferns and have been reported in higher plants especially in the New World angiosperm families Gesneriaceae and Bignoniaceae and some members of the Poaceae such as maize, sorghum and sugarcane. In the highly developed Gesneriaceae species the 3-deoxyanthocyanidins are mostly involved in providing orange-red to scarlet flower colors which have been discussed as attractants for bird pollinators. In addition, they are known to be induced as phytoalexins in response to pathogenic attacks in apple and sorghum [PMID 12667486]. The occurrence of the 3-deoxyanthocyanidins apigeninidin (this pathway) and luteolinidin has been reported from petals of Sinningia cardinalis and silk tissue of maize. Both 3-deoxyanthocyanidins are precursors to the corresponding 5-O-glucosides, i.e. apigeninidin 5-O-glucoside (this pathway) and luteolinidin 5-O-glucoside (see luteolinidin 5-O-glucoside biosynthesis) and the polymerized phlobaphenes in maize [PMID 11402179]. The first committed step of the pathway is the reduction of the respective flavanones forming flavan 4-ols. The structures of the flavan 4-ols have been questioned and a retrodihydrochalcone structure (2,4,4',6-tetrahydroxydihydrochalcone) proposed instead. However, further research is needed to address this question in more detail. Naringenin is the flavanone that starts the apigeninidin 5-O-glucoside biosynthesis. The flavanone 4-reductase catalyzing this reaction has been purified and characterized from Sinningia and maize. It could be demonstrated that the enzyme had a dual activity as it also accepted dihydroflavonols, hence acted as dihydroflavonol 4-reductase (DFR)/flavanone 4-reductase (FNR). The formation of 3-deoxyanthocyanins is influenced by the activity of the flavonoid 3-hydroxylase (F3H), an enzyme involved in the formation of 3-hydroxyanthocyanins, which also competes for the available flavanones. Is the F3H inhibited, e.g in prohexadione-calcium treated Malus [PMID 12667486] or naturally absent or suppressed in certain genotypes the flavanone 4-reductase directs the substrate flow towards the 3-deoxyanthocyanin biosynthesis as no flavan-3,4-diols are available for the dihydroflavonol 4-reductase to act on. The specific anthocyanidin synthase activity which converts the flavanones (here apiforol) to the 3-deoxyanthocyanidins, i.e. apigeninidin has been shown to be expressed in petals of Sinningia but has not yet been purified and characterized. The final step in the pathway is the formation of the 5-O-glucosides which is catalyzed by the 3-deoxyanthocyanin 5-Oglucosyltransferase. This enzyme has been identified and biochemically characterized in petals of Sinningia cardinalis and shown to be very specific for the 3-deoxyanthocyanidins luteolinidin and apigeninidin (this pathway) because it did not accept any other flavonoid substrates (flavonols, flavones, flavanones, 3-hydroxyanthocyanidins) [PMID 20458497]. It has been classified as an UGT88 enzyme, a phylogenetic clade which involves anthocyanidin 5,3-O-glycosyltransferase (see rose anthocyanin biosynthesis I (via cyanidin 5-O-β-D-glucoside)) [PMID 15944692] and chalcone 4'-O-glucosyltransferase (see aurone biosynthesis) [PMID 16832053].
